Reactions with no subsystem in Nocardia wallacei
Subsystem of 480035.4 (emmamglass/ProbioticsAndWomensHealth), a genome-scale metabolic model of Nocardia wallacei. It holds 131 reactions and 270 genes.
The model names genes by KEGG entries, such as rpa:RPA2018. These are probably homologs, not this organism's own genes.

reaction | equation | compartment | EC | gene rule | PMID
rxn03282_c: rxn03282 | 5beta-Cholestane-3alpha,7alpha,26-triol + NAD ⇌ 3alpha,7alpha-Dihydroxy-5beta-cholestan-26-al + NADH + H+ | cytosol | 1.1.1.1 | rpa:RPA2018 or amd:AMED_7375 or rpc:RPC_2974 or nfa:NFA_38820 or esi:Exig_1536 or btb:BMB171_C3171 | -
rxn33557_c: 3alpha,7alpha-Dihydroxy-5beta-cholestan-26-al:NAD+ oxidoreductase | H2O + NAD + 3alpha,7alpha-Dihydroxy-5beta-cholestan-26-al ⇌ 3alpha,7alpha-Dihydroxy-5beta-cholestanate + NADH + 2 H+ | cytosol | 1.2.1.3 | nno:NONO_c42850 or ntp:CRH09_06500 or nsl:BOX37_18225 or nno:NONO_c20240 or reu:Reut_A1842 or mgo:AFA91_08340 | -
rxn06522_c: Monocarboxylic acid amide amidohydrolase | Monocarboxylic acid amide + H2O ⇌ NH3 + Carboxylic acid | cytosol | 3.5.1.4 | ntp:CRH09_02835 or nno:NONO_c65920 or stro:STRMOE7_00645 or ntp:CRH09_10935 or lagg:B0E33_10030 or kal:KALB_4325 or sacc:EYD13_08145 or plab:C6361_21200 or vei:Veis_0353 | -
rxn00984_c: 2-Acylglycerol Acylhydrolase | 2-Glyceride + H2O ⇌ Carboxylic acid + H+ + Glycerol | cytosol | 3.1.1.23 | ppse:BN5_2370 | -
rxn08231_c: cardiolipin synthase (periplasmic, n-C18:0) | 2 Phosphatidylglycerol dioctadecanoyl ⇌ Glycerol + cardiolipin tetraoctadecanoyl | cytosol | - | - | -
rxn08224_c: cardiolipin hydrolase (periplasm, n-C18:0) | cardiolipin tetraoctadecanoyl + H2O ⇌ 1,2-dioctadecanoyl-sn-glycerol 3-phosphate + Phosphatidylglycerol dioctadecanoyl | cytosol | - | - | -
rxn09149_c: Phospholipase A2 (phosphatidate, n-C18:0) (periplasm) | H2O + 1,2-dioctadecanoyl-sn-glycerol 3-phosphate ⇌ 2 H+ + ocdca + 1-octadecanoyl-sn-glycerol 3-phosphate | cytosol | 3.1.1.4 | - | -
rxn08801_c: Lysophospholipase L1 (2-acylglycerophosphotidate, n-C18:0) (periplasm) | 1-octadecanoyl-sn-glycerol 3-phosphate + H2O ⇌ ocdca + H+ + Glycerol-3-phosphate | cytosol | 3.1.1.5 | - | -
rxn09109_c: Phosphatidylglycerol synthase (n-C14:0) | CDP-1,2-ditetradecanoylglycerol + Glycerol-3-phosphate ⇌ CMP + Phosphatidylglycerophosphate ditetradecanoyl | cytosol | 2.7.8.5 | - | -
lipid_rxn: Lipid composition | 0.005 Phosphatidylglycerophosphate ditetradecanoyl + 0.005 Phosphatidylglycerophosphate dihexadecanoyl + 0.005 Phosphatidylglycerol dioctadecanoyl + 0.005 Diglucosyl-1,2 dipalmitoylglycerol + 0.005 Diglucosyl-1,2 dimyristoylglycerol + 0.005 Monoglucosyl-1,2 dipalmitoylglycerol + 0.005 Monoglucosyl-1,2 dimyristoylglycerol → Lipid | cytosol | - | - | -
biomass_GmPos: Biomass Reaction | 0.4 Protein biosynthesis + 0.15 RNA transcription + 0.05 DNA replication + 0.05 Lipid + 0.2 Cell Wall polymer + 0.2 Cofactor Pool + 20 H2O + 20 ATP → Biomass + 20 ADP + 20 Phosphate | cytosol | - | - | -
rxn08547_c: glycerol-3-phosphate acyltransferase (C14:0) | Glycerol-3-phosphate + Myristoyl-ACP ⇌ ACP + 1-tetradecanoyl-sn-glycerol 3-phosphate | cytosol | 2.3.1.15 | - | -
rxn08084_c: 1-tetradecanoyl-sn-glycerol 3-phosphate O-acyltransferase (n-C14:0) | 1-tetradecanoyl-sn-glycerol 3-phosphate + H+ + Myristoyl-ACP ⇌ 1,2-ditetradecanoyl-sn-glycerol 3-phosphate + ACP | cytosol | 2.3.1.51 | - | -
rxn08295_c: diacylglycerol kinase (n-C14:0) | ATP + 1,2-Diacyl-sn-glycerol ditetradecanoyl ⇌ ADP + 1,2-ditetradecanoyl-sn-glycerol 3-phosphate | cytosol | 2.7.1.107 | - | -
rxn08307_c: CDP-diacylglycerol synthetase (n-C14:0) | CTP + 1,2-ditetradecanoyl-sn-glycerol 3-phosphate ⇌ PPi + H+ + CDP-1,2-ditetradecanoylglycerol | cytosol | 2.7.7.41 | - | -
rxn09111_c: Phosphatidylglycerol synthase (n-C16:0) | CDP-1,2-dihexadecanoylglycerol + Glycerol-3-phosphate ⇌ CMP + Phosphatidylglycerophosphate dihexadecanoyl | cytosol | 2.7.8.5 | - | -
rxn08799_c: Lysophospholipase L1 (2-acylglycerophosphotidate, n-C16:0) (periplasm) | H2O + 1-hexadecanoyl-sn-glycerol 3-phosphate ⇌ 2 H+ + Glycerol-3-phosphate + Palmitate | cytosol | 3.1.1.5 | - | -
rxn13698_c: Fatty acid oxidation (hexadecanoate:ubiquinone) | 7 H2O + ATP + 7 NAD + 8 CoA + Palmitate + 7 Ubiquinone-8 ⇌ 7 NADH + PPi + AMP + 8 Acetyl-CoA + 8 H+ + 7 Ubiquinol-8 | cytosol | - | - | -
rxn19260_c: Carnitine O-Acetyltransferase | Carnitine + Acetyl-CoA ⇌ O-Acetylcarnitine + CoA | cytosol | 2.3.1.7 | ntp:CRH09_17080 or fsy:FsymDg_4262 | -
rxn15875_c: acetyl-CoA:phosphinothricin N-acetyltransferase | L-2-Amino-4-(hydroxymethylphosphinyl)butanoate + Acetyl-CoA ⇌ N-Acetylphinothricin + CoA + H+ | cytosol | 2.3.1.183 | ag:CAA35093 or sct:SCAT_p1305 or ssia:A7J05_20630 | -
rxn34705_c: Acetyl-Coa Carboxylase (Biotin-Dependent) | Acetyl-CoA + Carboxybiotin-carboxyl-carrier protein ⇌ Malonyl-CoA + Holo-[carboxylase] | cytosol | 6.4.1.2 | ote:Oter_3526 or ntp:CRH09_11625 | -
rxn34708_c: biotin carboxylase | ATP + H2CO3 + Holo-[carboxylase] ⇌ Carboxybiotin-carboxyl-carrier protein + ADP + Phosphate + H+ | cytosol | 6.3.4.14 | fal:FRAAL3198 or ntp:CRH09_06545 or ntp:CRH09_36280 | -
cofactor_rxn: Cofactor Pool | 0.005 Mn2+ + 0.005 BIOT + 0.005 PAN + 0.005 Pyridoxol + 0.005 Folate + 0.005 Nicotinamide + 0.005 ABEE + 0.005 Riboflavin + 0.005 Thiamin + 0.005 Co2+ + 0.005 Mg + 0.005 Na+ + 0.005 Ca2+ + 0.005 Fe2+ + 0.005 K+ + 0.005 Cl- + 0.005 Acetyl-CoA + 0.0005 CoA + 0.0005 FAD + 0.005 NAD + 0.005 NADH + 0.005 NADP + 0.005 NADPH + 0.005 ATP + 0.005 ADP + 0.5 Phosphate + 0.005 PPi + 0.005 GTP + 0.005 GDP → Cofactor Pool | cytosol | - | - | -
rxn13699_c: Fatty acid oxidation (octadecanoate:ubiquinone) | 8 H2O + ATP + 8 NAD + 9 CoA + ocdca + 8 Ubiquinone-8 ⇌ 8 NADH + PPi + AMP + 9 Acetyl-CoA + 9 H+ + 8 Ubiquinol-8 | cytosol | - | - | -
rxn09470_c: Fatty acid oxidation (double bond on even num. carbon), peroxisomal | 7 H2O + 7 NAD + NADPH + 7 O2 + 7 CoA + Hexadecenoyl-CoA ⇌ 7 NADH + NADP + 8 Acetyl-CoA + 7 H2O2 + 7 H+ | cytosol | - | - | -
rxn10104_c: Fatty acid oxidation (n-C16:0) | 7 NADH + PPi + AMP + 8 Acetyl-CoA + 8 H+ + 7 FADH2 → 7 H2O + ATP + 7 NAD + 8 CoA + 7 FAD + Palmitate | cytosol | - | - | -
rxn16544_c: (3R)-3-hydroxyacyl-CoA hydro-lyase | (R)-3-Hydroxyacyl-CoA ⇌ trans-2-Enoyl-CoA + H2O | cytosol | 4.2.1.119 | nmg:Nmag_3411 or nas:GCU68_16465 or pcay:FRD00_09620 | -
rxn32425_c: Cyanoglycoside glucohydrolase | Cyanoglycoside + H2O ⇌ Cyanohydrin + D-Glucose | cytosol | 3.2.1.21 | mfol:DXT68_14260 or nod:FOH10_09905 or ntp:CRH09_20875 or nno:NONO_c47140 or xhy:FZ025_16700 or now:GBF35_11770 or nno:NONO_c40480 or lxy:O159_27230 | -
rxn06429_c: NADH:(quinone-acceptor) oxidoreductase | Vitamin K + NADH + H+ ⇌ Reduced Vitamin K + NAD | cytosol | 1.6.5.2 | ske:Sked_27260 or dat:HRM2_16600 or scb:SCAB_52541 or sfk:KY5_6107 or mbd:MEBOL_003870 or rmg:Rhom172_2379 or abas:ACPOL_7203 or rte:GSU10_02995 or scy:SCATT_01990 or bum:AXG89_36695 or sro:Sros_2210 or cmh:VO01_07520 or sbh:SBI_03094 or noz:DMB37_18275 or pseh:XF36_10255 or salu:DC74_7966 or gpo:GPOL_c41950 or phw:G7075_11330 or mez:Mtc_0686 or pkd:F8A10_06920 or nbr:O3I_019540 | -
rxn26310_c: Pled | 2 GTP ⇌ cdiGMP + 2 PPi + 2 H+ | cytosol | 2.7.7.65 | ros:CTJ15_09545 or bgq:X265_21930 or sulf:CAP31_05005 or msd:MYSTI_04949 or dau:Daud_0377 or fgg:FSB75_09435 or jaj:EKL02_00150 or bsed:DN745_08300 or pbor:BSF38_01580 or ara:Arad_1885 or gba:J421_2715 or llu:AKJ09_05235 or ank:AnaeK_3557 or pgo:FSB84_16470 or actn:L083_7587 or vin:AKJ08_0750 or rpod:E0E05_07375 or ppsc:EHS13_33865 or mtua:CSH63_20960 or wma:WM2015_2827 or din:Selin_2550 or mbu:Mbur_2108 or ome:OLMES_3581 or sur:STAUR_4495 or acp:A2cp1_3625 or amr:AM1_1960 or pcm:AY601_2202 or mbu:Mbur_1899 | -
rxn35454_c: (FeFe)-hydrogenase | 2 H+ + 2 Reducedferredoxin ⇌ H2 + 2 Oxidizedferredoxin | cytosol | 1.12.7.2, 1.12.99.- | bih:BIP78_0246 or thg:TCELL_1277 or ppd:Ppro_3524 or nth:Nther_0884 or sfu:Sfum_1180 | -
rxn31312_c: 2-oxoglutarate synthase | CO2 + H+ + Succinyl-CoA + Reducedferredoxin ⇌ CoA + 2-Oxoglutarate + Oxidizedferredoxin | cytosol | 1.2.7.3 | ntp:CRH09_22635 or ntp:CRH09_22640 | -
rxn35488_c: Hydrogen-sulfide:ferredoxin oxidoreductase | 7 H+ + Selenite + 6 Reducedferredoxin ⇌ 3 H2O + Selenide + 6 Oxidizedferredoxin | cytosol | 1.8.7.1 | nno:NONO_c58320 | -
rxn31452_c: Zeta Carotene Hydrogen Donor Oxygen Oxidoreductase | Neurosporene + H2 → zeta-Carotene | cytosol | - | pig:EGT29_06770 or pbh:AAW51_2467 or ntp:CRH09_12575 or nno:NONO_c38570 or nno:NONO_c55590 | -
rxn28184_c: RXN-11289 | Isopentenyldiphosphate + DMAPP + H2 ⇌ neryl diphosphate + PPi + 4 H+ | cytosol | - | - | -
rxn28180_c: RXN-11280 | neryl diphosphate + 3 H+ ⇌ neryl cation + PPi | cytosol | - | - | -
rxn28181_c: RXN-11281 | neryl cation ⇌ alpha-terpinyl cation + H2 | cytosol | - | - | -
rxn28183_c: RXN-11287 | alpha-terpinyl cation ⇌ (-)-beta-Phellandrene + H+ | cytosol | - | - | -
rxn32810_c: 3'(2'),5'-BISPHOSPHATE-NUCLEOTIDASE-RXN | Adenosine 3-5-bisphosphate + H2O → Phosphate + AMP | cytosol | 3.1.3.7 | dal:Dalk_2742 or ntp:CRH09_25985 or ntp:CRH09_33280 or fri:FraEuI1c_4395 | -
rxn32605_c: dTDPglucose 4-epimerase | dTDPglucose ⇌ dTDP-galactose | cytosol | 5.1.3.2 | ntp:CRH09_24685 or nno:NONO_c70350 or nbr:O3I_041325 or shyd:CJD35_10620 or nfa:NFA_20820 or kfl:Kfla_2495 or nhl:Nhal_3621 or ncy:NOCYR_2961 or pot:E2E27_15480 or zpa:C3497_12375 or mtu:Rv0806c or bsol:FSW04_18620 or rsh:Rsph17029_2305 or mit:OCO_24970 or dwd:DSCW_66420 | -
rxn02875_c: N-Acetylmuramoyl-Ala amidohydrolase | N-Acetylmuramoyl-Ala + H2O ⇌ N-Acetyl-D-muramoate + L-Alanine | cytosol | 3.5.1.28 | ntp:CRH09_39525 or cth:Cthe_0605 or lys:LBYS11_15145 or nah:F5544_35060 or roc:HF520_02550 or bmyo:BG05_4820 or car:cauri_1972 or micg:GJV80_20440 or scp:HMPREF0833_11374 or mfun:GXM21_06390 or mpro:BJP34_26000 | -
protein_rxn: Protein biosynthesis | 0.5 L-Alanine + 0.25 L-Arginine + 0.5 L-Asparagine + 0.5 L-Aspartate + 0.05 L-Cysteine + 0.25 L-Glutamine + 0.5 L-Glutamate + 0.5 Glycine + 0.05 L-Histidine + 0.5 L-Isoleucine + 0.5 L-Leucine + 0.5 L-Lysine + 0.25 L-Methionine + 0.5 L-Phenylalanine + 0.25 L-Proline + 0.5 L-Serine + 0.5 L-Threonine + 0.05 L-Tryptophan + 0.25 L-Tyrosine + 0.5 L-Valine + H2O + 20 ATP → Protein biosynthesis + 20 ADP + 20 Phosphate | cytosol | - | - | -
rxn00265_c: Citrate Oxaloacetate-Lyase (Forming Acetate From The Pro-S Carboxymethyl Group Of Citrate) | Citrate ⇌ Acetate + Oxaloacetate | cytosol | 4.1.3.6 | nfa:NFA_47160 or ntp:CRH09_36265 | -
rxn33241_c: O3-Acetyl-L-serine acetate-lyase (adding hydrogen sulfide) | H2S2O3 + O-Acetyl-L-serine + trdrd ⇌ Acetate + H+ + Sulfite + L-Cysteine + trdox | cytosol | 2.5.1.47, 2.5.1.49 | nno:NONO_c32400 or ntp:CRH09_02250 or pfla:Pflav_073950 or nfa:PNF1_240 | -
rxn31408_c: Hydrogen Sulfide Nadp Oxidoreductase | 3 H2O + NADP + H2S ⇌ NADPH + 5 H+ + Sulfite | cytosol | - | ntp:CRH09_36705 or bby:CY96_22940 or rhh:E0Z06_14625 | -
rxn32907_c: O-Succinylhomoserine (Thiol)-Lyase | L-Cysteine + O-Succinyl-L-homoserine → Cystathionine + Succinate + H+ | cytosol | 2.5.1.48 | ntp:CRH09_34180 | -
rxn31397_c: Methanol Hydrogen Peroxide Oxidoreductase | H2O2 + Methanol → 2 H2O + Formaldehyde | cytosol | 1.11.1.21, 1.11.1.6, 1.11.1.7 | pfla:Pflav_044290 or nbr:O3I_018595 or ntp:CRH09_02385 or rsa:RSal33209_0845 | -
rxn35355_c: Glucose 6-Phosphate Dehydrogenase (G6P-A) | 6-O-phosphonato-alpha-D-glucopyranose + NADP ⇌ NADPH + H+ + 6-phospho-D-glucono-1-5-lactone | cytosol | 1.1.1.49 | ntp:CRH09_22135 | -
rxn16623_c: 4-amino-4-deoxy-alpha-L-arabinopyranosyl ditrans,octacis-undecaprenyl phosphate:KDO2-lipid A 4-amino-4-deoxy-alpha-L-arabinopyranosyltransferase | kdo2-lipid a + Undecaprenyl phosphate alpha-L-Ara4N ⇌ alpha-Kdo-(2->4)-alpha-Kdo-(2->6)-[4-P-L-Ara4N]-lipid A + (2Z,6Z,10Z,14Z,18Z,22Z,26Z,30Z,34E,38E)-3,7,11,15,19,23,27,31,35,39,43-undecamethyltetratetraconta-2,6,10,14,18,22,26,30,34,38,42-undecaen-1-yl phosphate | cytosol | 2.4.2.43 | pfb:VO64_0273 | -
rxn22826_c: Undecaprenyl Phosphate-Alpha-L-Ara4N Transferase | Lipid IV(A) + Undecaprenyl phosphate alpha-L-Ara4N ⇌ Lipid IIA + (2Z,6Z,10Z,14Z,18Z,22Z,26Z,30Z,34E,38E)-3,7,11,15,19,23,27,31,35,39,43-undecamethyltetratetraconta-2,6,10,14,18,22,26,30,34,38,42-undecaen-1-yl phosphate | cytosol | 2.4.2.43 | pfb:VO64_0273 | -
rxn22827_c: Undecaprenyl Phosphate-Alpha-L-Ara4N Transferase | kdo2-lipid iva + Undecaprenyl phosphate alpha-L-Ara4N ⇌ 4'-alpha-L-Ara4N-alpha-KDO-(2->4)-alpha-KDO-(2->6)-lipid IVA + (2Z,6Z,10Z,14Z,18Z,22Z,26Z,30Z,34E,38E)-3,7,11,15,19,23,27,31,35,39,43-undecamethyltetratetraconta-2,6,10,14,18,22,26,30,34,38,42-undecaen-1-yl phosphate | cytosol | 2.4.2.43 | pfb:VO64_0273 | -
rxn15544_c: R05659 | 2-Inosose → D-2,3-Diketo 4-deoxy-epi-inositol + H2O | cytosol | - | atu:Atu5434 or ntp:CRH09_28440 or smq:SinmeB_5932 | -
rxn08458_c: Fadh2:Nad+ Oxidoreductase | NADH + FAD + H+ ⇌ NAD + FADH2 | cytosol | 1.5.1.37 | fcl:A4G17_04940 or lde:LDBND_1905 | -
rxn08521_c: Reduced-Riboflavin:Nad+ Oxidoreductase | NADH + 2 H+ + Riboflavin ⇌ Reduced riboflavin + NAD | cytosol | 1.5.1.30, 1.5.1.41 | fcl:A4G17_04940 or lde:LDBND_1905 | -
rxn14399_c: N-acyl-L-homoserine-lactone lactonohydrolase | N-Acyl-L-homoserine lactone + H2O ⇌ N-Acyl-L-homoserine + H+ | cytosol | 3.1.1.81 | adt:APT56_16880 or nod:FOH10_32050 or iva:Isova_0276 or aab:A4R43_29775 | -
rxn31530_c: Bromoxynil Nadph Oxygen Oxidoreductase | Bromoxynil + NADPH + O2 + 4 H+ ⇌ 2,6-Dibromohydroquinone + H2O + NADP + HCN | cytosol | - | sch:Sphch_3461 | -
rxn15480_c: R04592 | FAD + (25S)-3alpha,7alpha,12alpha-Trihydroxy-5beta-cholestan-26-oyl-CoA ⇌ 3alpha,7alpha,12alpha-Trihydroxy-5beta-cholest-24-enoyl-CoA + FADH2 | cytosol | 1.3.99.- | mjl:Mjls_4688 or mlb:MLBr02563 or mva:Mvan_2342 | -
rxn03129_c: rxn03129 | 3alpha,7alpha-Dihydroxy-5beta-cholestanoyl-CoA + FAD ⇌ 3alpha,7alpha-Dihydroxy-5beta-cholest-24-enoyl-CoA + FADH2 | cytosol | 1.3.99.- | mjl:Mjls_4688 or mlb:MLBr02563 or mva:Mvan_2342 | -
rxn00671_c: 2-Methyl-3-oxopropanoate:NAD+ oxidoreductase (CoA-propanoylating) | 3-Oxo-2-methylpropanoate + NAD + CoA ⇌ NADH + CO2 + Propionyl-CoA | cytosol | 1.2.1.27 | ntp:CRH09_26100 | -
rxn31478_c: Sterol Nadph Oxygen Oxidoreductase 14 Methyl Cleaving | 2 Obtusifoliol + 2 NADPH + 3 O2 → 2 delta8,14 -Sterol + 2 H2O + 2 NADP + 2 Formate + 4 H+ | cytosol | - | sini:GT972_07865 or mxe:MYXE_06880 or mca:MCA2711 or mmob:F6R98_20975 or nno:NONO_c19250 or metu:GNH96_14140 | -
rxn31477_c: Lanosterol Nadph Oxygen Oxidoreductase 14 Methyl Cleaving | 2 Lanosterol + 2 NADPH + 3 O2 → 2 4,4-Dimethyl-5alpha-cholesta-8,14,24-trien-3beta-ol + 2 H2O + 2 NADP + 2 Formate + 4 H+ | cytosol | - | sini:GT972_07865 or mxe:MYXE_06880 or mca:MCA2711 or mmob:F6R98_20975 or nno:NONO_c19250 or metu:GNH96_14140 | -
rxn16221_c: CTP:tRNA cytidylyltransferase | tRNA with a 3' cytidine + CTP ⇌ tRNA with a 3' CC + PPi + H+ | cytosol | 2.7.7.72 | chu:CHU_2535 or thef:E1B22_04225 | -
rxn16223_c: ATP:tRNA adenylyltransferase | tRNA with a 3' CC + ATP ⇌ tRNA with a 3' CCA end + PPi + H+ | cytosol | 2.7.7.72 | chu:CHU_2535 or thef:E1B22_04225 | -
rxn14255_c: (2E,6E)-Farnesyl-Diphosphate Diphosphate-Lyase (Adding Water;Acetone-Geosmin-Forming) | 2 H2O + Farnesyldiphosphate → PPi + H+ + Acetone + Geosmin | cytosol | 4.2.3.- | amn:RAM_06720 or sen:SACE_3977 | -
rxn07391_c: rxn07391 | beta-Carotene → Isorenieratene + 8 H+ | cytosol | - | nno:NONO_c03010 or nsl:BOX37_15710 | -
rxn31539_c: R07981_c | 2 1,3,7-Trimethyluric acid + 2 H2O + 3 O2 + 4 H+ → 2 3,6,8-Trimethylallantoin + 2 CO2 + 2 H2O2 | cytosol | - | ntp:CRH09_28995 or ntp:CRH09_09400 | -
rxn38078_c: Dihydrolipoamide Dehydrogenase | NAD + Dihydrolipoamide ⇌ NADH + H+ + Lipoamide | cytosol | 1.8.1.4 | gtn:GTNG_0925 or mesp:C1M53_27215 or ntp:CRH09_11370 or ntp:CRH09_37415 or lpil:LIP_0199 or dru:Desru_3401 or mcw:A8L33_06160 | -
rxn30541_c: 3-Methyl-2-Oxobutanoate:Lipoamide Oxidoreductase(Decarboxylating And Acceptor-2-Methylpropanoylating) | Lipoamide + H+ + 3-Methyl-2-oxobutanoate → S-(2-Methylpropionyl)-dihydrolipoamide + CO2 | cytosol | 1.2.4.4 | stq:Spith_2022 or ntp:CRH09_22195 or sta:STHERM_c19760 or phm:PSMK_10410 | -
rxn31250_c: 2-oxoisovalerate dehydrogenase, putative / 3-methyl-2-oxobutanoate dehydrogenase, putative / branched-chain alpha-keto acid dehydrogenase E1 alpha subunit, putative | 2-Oxo-3-methylvalerate + H+ + Lipoamide ⇌ S-(2-Methylbutanoyl)-dihydrolipoamide + CO2 | cytosol | 1.2.4.4 | stq:Spith_2022 or ntp:CRH09_22195 or sta:STHERM_c19760 or phm:PSMK_10410 | -
rxn38276_c: PYRUVATEDECARB-RXN | Pyruvate + H+ + Lipoamide → CO2 + S-Acetyldihydrolipoamide | cytosol | 1.2.4.1 | nbr:O3I_019200 or nah:F5544_18900 or ntp:CRH09_06725 or fri:FraEuI1c_5703 or ntp:CRH09_06720 or ntp:CRH09_11650 | -
rxn31394_c: Udp Glucose Nad 6 Oxidoreductase | H2O + NAD + UDP-glucose → UDPglucuronate + NADH + 4 H+ | cytosol | - | ntp:CRH09_38185 or amyy:YIM_33415 | -
rxn21936_c: Os03g0599800 protein | UDP-L-arabinofuranose ⇌ UDP-L-arabinose | cytosol | 5.4.99.30 | nod:FOH10_30850 | -
rxn32956_c: 2-Propyn-1-al:NAD+ oxidoreductase | 2-Propyn-1-al + H2O + NAD ⇌ Propynoate + NADH + 2 H+ | cytosol | 1.2.1.3 | nno:NONO_c42850 or ntp:CRH09_06500 or nsl:BOX37_18225 or nno:NONO_c20240 or reu:Reut_A1842 or mgo:AFA91_08340 | -
rxn31476_c: R05617_c | 14 Farnesylfarnesylgeraniol + 37 1-4-Dihydroxy-2-naphthoate ⇌ 27 CO2 + 14 PPi + 135 H+ + 47 2dmmq7 | cytosol | - | ntp:CRH09_36795 | -
rxn12059_c: Plastoquinol:oxidized-plastocyanin oxidoreductase | Plastoquinol-9 + 2 Oxidized plastocyanin ⇌ Plastoquinone A + 2 Reduced plastocyanin + 2 H+ | cytosol | 1.10.9.1 | bfa:Bfae_09350 | -
rxn11995_c: Plastoquinol:oxidized-plastocyanin oxidoreductase | Plastoquinol-1 + 2 Oxidized plastocyanin ⇌ Plastoquinone-1 + 2 H+ + 2 Reduced plastocyanin | cytosol | 1.10.9.1 | bfa:Bfae_09350 | -
rxn15529_c: Acyl-CoA:methylmalonyl-CoA C-acyltransferase (decarboxylating, oxoacyl- and enoyl-reducing) | NADPH + 4 H+ + L-methylmalonyl-CoA + Acyl-CoA ⇌ Multi-methyl-branched acyl-CoA + H2O + NADP + CoA + CO2 | cytosol | 2.3.1.111 | mshg:MSG_01621 or srt:Srot_0318 | -
rxn33497_c: Fructokinase | ATP + D-Fructose ⇌ ADP + H+ + D-fructose-6-phosphate | cytosol | 2.7.1.1, 2.7.1.4 | micg:GJV80_01630 | -
rxn31528_c: Protein N6 Octanoyl Lysine Sulfur Sulfurtransferase | 2 S + S-Adenosyl-L-methionine + Protein N6-(octanoyl)lysine ⇌ Protein N6-(lipoyl)lysine + L-Methionine + H+ + 5'-Deoxyadenosine | cytosol | - | ntp:CRH09_12280 | -
rxn34191_c: Acylphosphatase | 1,3-Bisphospho-D-glycerate + H2O → Phosphate + H+ + 3-Phosphoglycerate | cytosol | 3.6.1.7 | nod:FOH10_21500 | -
rxn02132_c: 7,8-Dihydrobiopterin:NADP+ oxidoreductase | 7,8-Dihydrobiopterin + NADP ⇌ Sepiapterin + NADPH + H+ | cytosol | 1.1.1.153 | hoh:Hoch_4302 | -
rxn11663_c: 4-(phosphonooxy)threonine:NAD oxidoreductase | NAD + 4-(Phosphonooxy)-threonine → NADH + CO2 + 3-Amino-2-oxopropyl phosphate | cytosol | 1.1.1.262 | rhj:HZY79_12550 | -
rxn03272_c: 4-Carboxy-4-hydroxy-2-oxoadipate hydro-lyase | 4-Carboxy-4-hydroxy-2-oxoadipate ⇌ 4-Carboxy-2-oxo-3-hexenedioate + H2O | cytosol | 4.2.1.80 | mmc:Mmcs_5436 or nod:FOH10_28780 | -
rxn37889_c: 1.3.1.10-RXN | Acyl-[acyl-carrier protein] + NADP ⇌ trans-2,3-Dehydroacyl-[acyl-carrier protein] + NADPH + H+ | cytosol | 1.3.1.10, 1.3.1.104, 1.3.1.39 | lkm:EFP84_19320 or caba:SBC2_30110 | -
rxn20161_c: Malate Oxidase | O2 + L-Malate → H2O2 + Oxaloacetate | cytosol | 1.1.3.3 | nno:NONO_c55240 | -
rxn15833_c: 2-dehydro-L-idonate:NADP+ 5-oxidoreductase | 2-Dehydro-D-galactonate + NADP ⇌ 2,5-diketo-D-gluconate + NADPH + H+ | cytosol | 1.1.1.274 | ntp:CRH09_04305 | -
rxn34626_c: (S)-2-Acetolactate pyruvate-lyase (carboxylating) | Pyruvate + 2-Hydroxyethyl-ThPP ⇌ (2S)-2-hydroxy-2-methyl-3-oxobutanoate + TPP | cytosol | 2.2.1.6 | rcr:NCTC10994_00952 or nod:FOH10_21870 or nah:F5544_34530 or ntp:CRH09_38700 or msa:Mycsm_04004 | -
rxn31792_c: (S)-2-Aceto-2-hydroxybutanoate pyruvate-lyase (carboxylating) | 2-Oxobutyrate + 2-Hydroxyethyl-ThPP ⇌ 2-Aceto-2-hydroxybutanoate + TPP | cytosol | 2.2.1.6 | rcr:NCTC10994_00952 or nod:FOH10_21870 or nah:F5544_34530 or ntp:CRH09_38700 or msa:Mycsm_04004 | -
rxn33391_c: 2-Acetolactate pyruvate-lyase (carboxylating) | Pyruvate + 2-Hydroxyethyl-ThPP ⇌ TPP + ALCTT | cytosol | 2.2.1.6 | rcr:NCTC10994_00952 or nod:FOH10_21870 or nah:F5544_34530 or ntp:CRH09_38700 or msa:Mycsm_04004 | -
rxn35518_c: Aconitate Hydratase, Glyoxysome | Citrate ⇌ Isocitrate | cytosol | 4.2.1.3 | ntp:CRH09_21645 | -
rxn31424_c: Geranylgeranyl Reductase | NADPH + 5 H+ + Geranylgeranyl diphosphate ⇌ NADP + Phytyl diphosphate | cytosol | - | rdp:RD2015_1020 | -
rxn15882_c: ATP:N-acetyl-D-glucosamine 1-phosphotransferase | N-Acetyl-beta-D-glucosamine + ATP ⇌ 2-acetamido-2-deoxy-1-O-phosphonato-alpha-D-glucopyranose + ADP + H+ | cytosol | 2.7.1.162 | mbas:ALGA_0544 | -
rxn02425_c: rxn02425 | H2O + L-methylmalonyl-CoA → CoA + H+ + Methylmalonate | cytosol | - | led:BBK82_37830 | -
rxn06817_c: (5-L-Glutamyl)-Peptide:Se-Methylselenocysteine 5-Glutamyltransferase | Se-Methylselenocysteine + (5-L-Glutamyl)-peptide ⇌ 5-L-Glutamyl-Se-methylselenocysteine + Peptide | cytosol | 2.3.2.2 | amd:AMED_0106 or ntp:CRH09_22310 | -
rxn31675_c: gamma-glutamyltranspeptidase family protein | Leukotriene C4 + H2O ⇌ LTD4 + 2-Aminoglutaric acid | cytosol | 2.3.2.2 | amd:AMED_0106 or ntp:CRH09_22310 | -
rxn31443_c: Gamma Glutamyl Beta Aminopropiononitrile Amidohydrolase | 2-Aminoglutaric acid + H+ + L-3-Cyanoalanine → gamma-Glutamyl-3-aminopropiononitrile + H2O + CO2 | cytosol | - | amd:AMED_0106 or ntp:CRH09_22310 | -
rxn28381_c: Histidinol dehydrogenase | H2O + 2 NAD + L-Histidinol ⇌ 2 NADH + 3 H+ + L-Histidine | cytosol | 1.1.1.23 | ntp:CRH09_13165 | -
rxn06485_c: tRNA-guanine:queuine tRNA-ribosyltransferase | Base Q + tRNA guanine ⇌ tRNA queuine + Guanine | cytosol | 2.4.2.29 | ntp:CRH09_01240 | -
rxn01684_c: Purine-Nucleoside:Phosphate Ribosyltransferase | Purine + Ribose 1-phosphate → Nebularine + Phosphate | cytosol | 2.4.2.1 | ntp:CRH09_06395 | -
rxn11590_c: Dolichyl-phosphate-D-mannose:protein O-D-mannosyltransferase | Protein serine + Dolichyl phosphate D-mannose ⇌ O-D-Mannosylprotein + H+ + Dolichyl phosphate | cytosol | 2.4.1.109 | nno:NONO_c66670 or kra:Krad_0362 or ntp:CRH09_11995 | -
rxn16443_c: All-Trans-8'-Apo-Beta-Carotenal:Oxygen 15,15'-Oxidoreductase (Bond-Cleaving) | 8'-Apo-beta-caroten-8'-al + O2 → (2E,4E,6E)-2,6-Dimethylocta-2,4,6-trienedial + Retinal | cytosol | 1.13.11.75, 1.14.99.41 | gvi:gll3689 | -
rxn03264_c: Atp:L-Selenomethione S-Adenosyltransferase | H2O + ATP + Selenomethionine ⇌ Se-Adenosylselenomethionine + Phosphate + PPi + H+ | cytosol | 2.5.1.6 | nno:NONO_c45120 | -
rxn01285_c: (R,R)-Tartrate Carboxy-Lyase (D-Glycerate-Forming) | H+ + Tartrate → CO2 + Glycerate | cytosol | 4.1.1.73 | ntp:CRH09_25825 | -
rxn34789_c: glutathione-disulfide reductase | NADH + H+ + Oxidized glutathione ⇌ NAD + 2 GSH | cytosol | 1.8.1.7 | mzh:Mzhil_1631 | -
rxn04051_c: precorrin-6Y C5,15-methyltransferase (decarboxylating) | Cobalt-precorrin 6B + 2 S-Adenosyl-L-methionine ⇌ Cobalt-precorrin 8 + CO2 + 2 S-Adenosyl-homocysteine + H+ | cytosol | 2.1.1.132 | mka:MK1037 | -
rxn03378_c: Se-Adenosylselenohomocysteine hydrolase | Se-Adenosylselenohomocysteine + H2O ⇌ Selenohomocysteine + Adenosine | cytosol | 3.3.1.1 | nod:FOH10_03650 or osp:Odosp_1429 | -
rxn03380_c: L-Serine hydro-lyase (adding homocysteine) | Selenohomocysteine + L-Serine ⇌ Selenocystathionine + H2O | cytosol | 4.2.1.22 | ntp:CRH09_34210 or ntp:CRH09_34605 | -
rxn31437_c: Nicotinate Nucleotide Pyrophosphate Phosphoribosyltransferase Carboxylating | H+ + 5 PRPP + 3 Quinolinate → 13 CO + 6 PPi + 3 Nicotinate ribonucleotide | cytosol | - | nod:FOH10_08790 | -
rxn14132_c: [enzyme]-S-sulfanylcysteine:tRNA-uridine sulfurtransferase(ATP-hydrolysing) | tRNA uridine + C15812 + ATP ⇌ tRNA containing s2U + C15811 + PPi + AMP | cytosol | 2.8.1.4 | ntp:CRH09_28690 | -
rxn04989_c: L-Phenylalanine,Tetrahydrobiopterin:Oxygen Oxidoreductase(4-Hydroxylating) | O2 + L-Phenylalanine + Tetrahydrobiopterin → L-Tyrosine + 4a-Hydroxytetrahydrobiopterin | cytosol | 1.14.16.1 | nno:NONO_c11100 | -
rxn03236_c: 4a-hydroxytetrahydrobiopterin hydro-lyase | 4a-Hydroxytetrahydrobiopterin ⇌ Dihydrobiopterin + H2O | cytosol | 4.2.1.96 | ske:Sked_10670 or cphy:B5808_14515 or ams:AMIS_80690 | -
rxn18910_c: Sodium Pump | H2O [extracellular] + 2 K+ [extracellular] + 3 Na+ [extracellular] + ATP [cytosol] ⇌ 2 K+ [cytosol] + 3 Na+ [cytosol] + ADP [cytosol] + Phosphate [cytosol] + H+ [cytosol] | several | 3.6.3.9, 7.2.2.l | - | -
rna_rxn: RNA transcription | 0.5 CTP + 0.5 UTP + 2 ATP + 0.5 GTP + H2O → RNA transcription + 2 ADP + 2 Phosphate + PPi | cytosol | - | - | -
dna_rxn: DNA replication | dATP + 0.5 dCTP + TTP + 0.5 dGTP + 4 ATP + H2O → DNA replication + 4 ADP + 4 Phosphate + PPi | cytosol | - | - | -
rxn34879_c: diacylglycerol kinase (n-C16:0) | 1,2-Diacyl-sn-glycerol dihexadecanoyl + ATP ⇌ 1,2-dihexadecanoyl-sn-glycerol 3-phosphate + ADP | cytosol | 2.7.1.107 | - | -
rxn10211_c: palmitoyl-1-acylglycerol-3-phosphate O-acyltransferase | 1-hexadecanoyl-sn-glycerol 3-phosphate + Palmitoyl-CoA ⇌ CoA + 1,2-dihexadecanoyl-sn-glycerol 3-phosphate | cytosol | 2.3.1.51 | - | -
rxn08202_c: CDP-Diacylglycerol pyrophostatase (n-C16:0) | CDP-1,2-dihexadecanoylglycerol + H2O ⇌ CMP + H+ + 1,2-dihexadecanoyl-sn-glycerol 3-phosphate | cytosol | 3.6.1.26 | - | -
peptidoglycan_rxn: Peptidoglycan synthesis | Undecaprenyl-diphospho-N-acetylmuramoyl-(N-acetylglucosamine)-L-alanyl-gamma-D-glutamyl-L-lysyl-D-alanyl-D-alanine + Undecaprenyl-diphospho-N-acetylmuramoyl--N-acetylglucosamine-L-ala-D-glu-meso-2-6-diaminopimeloyl-D-ala-D-ala + 4 ATP + H2O → generic peptidoglycan (mass) + Bactoprenyl diphosphate + 0.5 D-Alanine + 4 ADP + 4 Phosphate | cytosol | - | - | -
GmPos_cellwall: Gram positive cell wall biosynthesis | 0.05 Teichoic acid + 1.5 generic peptidoglycan (mass) → Cell Wall polymer | cytosol | - | - | -
rxn36080_c: alcohol dehydrogenase [NAD(P)+] | Fenchyl alcohol + NADP ⇌ NADPH + H+ + Geranial | cytosol | 1.1.1.71 | - | -
rxn36506_c: Aldehyde Dehydrogenase [Nad(P)+] | Geranial + H2O + NADP + 2 H+ ⇌ NADPH + Decanoate | cytosol | 1.2.1.5 | - | -
rxn10281_c: myristoyl-UDP-glucosyltransferase (monoglucosyl) | 1,2-Diacyl-sn-glycerol ditetradecanoyl + UDP-glucose ⇌ UDP + Monoglucosyl-1,2 dimyristoylglycerol | cytosol | - | - | -
rxn10272_c: myristoyl-UDP-glucosyltransferase (diglucosyl) | UDP-glucose + Monoglucosyl-1,2 dimyristoylglycerol ⇌ UDP + Diglucosyl-1,2 dimyristoylglycerol | cytosol | - | - | -
teichoicacid_rxn: Teichoic acid biosynthesis | N-Acetyl-beta-D-mannosaminyl-1,4-N-acetyl-D- glucosaminyldiphosphoundecaprenol + CDPglycerol → Teichoic acid + CMP | cytosol | - | - | -
rxn10280_c: palmitoyl-UDP-glucosyltransferase (monoglucosyl) | UDP-glucose + 1,2-Diacyl-sn-glycerol dihexadecanoyl ⇌ UDP + Monoglucosyl-1,2 dipalmitoylglycerol | cytosol | - | - | -
rxn10271_c: palmitoyl-UDP-glucosyltransferase (diglucosyl) | UDP-glucose + Monoglucosyl-1,2 dipalmitoylglycerol ⇌ UDP + Diglucosyl-1,2 dipalmitoylglycerol | cytosol | - | - | -
rxn09459_c: Palmitoyl-CoA desaturase (n-C16:0CoA -> n-C16:1CoA) | NADPH + O2 + 2 H+ + Palmitoyl-CoA ⇌ Hexadecenoyl-CoA + 2 H2O + NADP | cytosol | - | - | -
rxn14173_c: Nitrite:(acceptor) oxidoreductase | Nitrite + 2 Cytochrome c3+ + H2O ⇌ 2 Cytochrome c2+ + Nitrate + 3 H+ | cytosol | 1.7.99.4 | amyy:YIM_22320 or nod:FOH10_04050 or mtuc:J113_12080 or mtu:Rv1736c or nod:FOH10_04060 or nod:FOH10_10130 or nod:FOH10_04065 or nno:NONO_c40110 or nno:NONO_c40130 | -
rxn33884_c: Cytochrome C Oxidase | O2 + 4 H+ + 4 Cytochrome c2+ ⇌ 2 H2O + 4 Cytochrome c3+ | cytosol | 1.7.2.1, 1.9.3.1 | nno:NONO_c23000 or ntp:CRH09_28860 or cqf:GBG65_17490 or nno:NONO_c19690 or nbr:O3I_011495 | -
rxn13994_c: AMP,sulfite:(acceptor) oxidoreductase | AMP + 2 Cytochrome c3+ + Selenite ⇌ 2 Cytochrome c2+ + Adenylylselenate | cytosol | 1.8.99.2 | dku:Desku_1950 or hals:D7D81_17750 | -
rxn03372_c: ATP:adenylylsulfate 3'-phosphotransferase | Adenylylselenate + ATP ⇌ 3'-Phosphoadenylylselenate + ADP + H+ | cytosol | 2.7.1.25 | cad:Curi_c25190 or nio:NITINOP_1277 or boi:BLM15_06860 or gba:J421_6045 or rpc:RPC_4017 or xau:Xaut_1400 or nno:NONO_c23140 or bgz:XH91_06245 | -